EMBL GEMs Flavobacterium ummariense DS 12: Lipids
Organism: Flavobacterium ummariense DS 12
7 reactions and 6 genes.
The model file names no subsystems; reactions are grouped by the subsystem or pathway that their identifiers have in BiGG, VMH, KEGG or MetaCyc, so a group may be only a fragment of its pathway.

- Acetyl-CoA + Decanoyl CoA <=> 3-Oxododecanoyl-CoA + CoA in the cytosol. Acetyl CoA C acyltransferase  decanoyl CoA (EC 2.3.1.16), encoded by WP_091526171.1.
- Acetyl-CoA + Dodecanoyl CoA n C120CoA <=> 3-Oxotetradecanoyl-CoA + CoA in the cytosol. Acetyl CoA C acyltransferase  dodecanoyl CoA, encoded by WP_091526171.1.
- O2 + 2 2-Methylbutanoyl-CoA => 2 H2O + 2 Trans-2-Methylbut-2-enoyl-CoA in the cytosol. Acyl CoA dehydrogenase  2 methylbutnoyl CoA (EC 1.3.99.2), encoded by WP_091522690.1 or WP_091526166.1.
- NAD+ + Decanoyl CoA <=> Trans-Dec-2-enoyl-CoA + H+ + NADH in the cytosol. Acyl CoA dehydrogenase  decanoyl CoA (EC 1.1.1, 1.3.99.3), encoded by WP_091522690.1.
- NAD+ + Dodecanoyl CoA n C120CoA <=> H+ + NADH + Trans Dodec 2 enoyl CoA in the cytosol. Acyl CoA dehydrogenase  dodecanoyl CoA, encoded by WP_091522690.1.
- NAD+ + 3-Hydroxy-2-methylpropanoate => H+ + NADH + S Methylmalonate semialdehyde in the cytosol. 3 hydroxyacyl CoA dehydrogenase, encoded by WP_091526175.1.
- Acetyl-CoA + 17 H+ + 6 Malonyl-CoA + 12 NADPH => 6 CO2 + 7 CoA + 5 H2O + 12 NADP+ + Tetradecanoate (n-C14:0) in the cytosol. B-ketoacyl synthetase (n-C14:0) (EC 2.3.1.41), encoded by WP_091523282.1 and WP_091526413.1.

Genes: WP_091526171.1, WP_091522690.1, WP_091526166.1, WP_091526175.1, WP_091523282.1, WP_091526413.1